Organism: Acinetobacter indicus CIP 110367. Proteins placed by automatic annotation (unreviewed entries).

Sub-pathway: xanthine from guanine
Step 1 of 1: guanine deaminase (EC 3.5.4.3). Genes: P253_03021 (V2VEQ5)
  guanine + H2O + H(+) = xanthine + NH4(+) [RHEA:14665]

Pathway: guanine degradation (purine metabolism) in Acinetobacter indicus CIP 110367.
